A KEGG organism pathway
Organism: Pseudomonas aeruginosa SCV20265 (Prokaryotes > Bacteria > other Gammaproteobacteria > Pseudomonas)
Projected from a reference pathway through KEGG orthologs, so not all of it need apply to this organism.

[Reaction sequence 1 (genes listed for only part of it)]
Step 1: Triacylglycerol => 1,2-Diacyl-sn-glycerol. Triacylglycerol + H2O <=> 1,2-Diacyl-sn-glycerol + Fatty acid (R02250, EC 3.1.1.3). Catalysed by triacylglycerol lipase: SCV20265_2245, SCV20265_5470.
Step 2: 1,2-Diacyl-sn-glycerol => 1-Acylglycerol. 1,2-Diacyl-sn-glycerol + H2O <=> 1-Acylglycerol + Fatty acid (R02687, EC 3.1.1.3). Catalysed by triacylglycerol lipase: SCV20265_2245, SCV20265_5470.
Step 3: 1-Acylglycerol => Glycerol. Reaction R01351. No gene is listed for this step.

[Further reactions]
sn-Glycerol 3-phosphate => 1-Acyl-sn-glycerol 3-phosphate. sn-Glycerol 3-phosphate + Acyl-CoA <=> 1-Acyl-sn-glycerol 3-phosphate + CoA (R00851, EC 2.3.1.15). Catalysed by glycerol-3-phosphate O-acyltransferase: SCV20265_1337.
1-Acyl-sn-glycerol 3-phosphate => Phosphatidate. Phosphatidate + CoA <=> 1-Acyl-sn-glycerol 3-phosphate + Acyl-CoA (R02241, EC 2.3.1.51). Catalysed by 1-acyl-sn-glycerol-3-phosphate acyltransferase: SCV20265_0005.
Glycerol => sn-Glycerol 3-phosphate. ATP + Glycerol <=> ADP + sn-Glycerol 3-phosphate (R00847, EC 2.7.1.30). Catalysed by glycerol kinase: SCV20265_1478, SCV20265_1481, SCV20265_3934.
Acyl phosphate + sn-Glycerol 3-phosphate => 1-Acyl-sn-glycerol 3-phosphate. Acyl phosphate + sn-Glycerol 3-phosphate <=> 1-Acyl-sn-glycerol 3-phosphate + Orthophosphate (R12241, EC 2.3.1.275). Catalysed by acyl phosphate:glycerol-3-phosphate acyltransferase: SCV20265_0612.
1,2-Diacyl-sn-glycerol => Phosphatidate. ATP + 1,2-Diacyl-sn-glycerol <=> ADP + Phosphatidate (R02240, EC 2.7.1.107). Catalysed by diacylglycerol kinase (ATP): SCV20265_1454.
1,2-Diacyl-sn-glycerol => 1,2-Diacyl-3-alpha-D-glucosyl-sn-glycerol. UDP-glucose + 1,2-Diacyl-sn-glycerol <=> UDP + 1,2-Diacyl-3-alpha-D-glucosyl-sn-glycerol (R10850, EC 2.4.1.337). Catalysed by 1,2-diacylglycerol 3-alpha-glucosyltransferase/glucuronosyltransferase: SCV20265_1838.
D-Glyceraldehyde <=> D-Glycerate. D-Glyceraldehyde + NAD+ + H2O <=> D-Glycerate + NADH + H+ (R01752, EC 1.2.1.3). Catalysed by aldehyde dehydrogenase (NAD+): SCV20265_5559.
D-Glycerate => 2-Phospho-D-glycerate. D-Glycerate + ATP <=> 2-Phospho-D-glycerate + ADP (R08572, EC 2.7.1.165). Catalysed by glycerate 2-kinase: SCV20265_4385; glycerate 2-kinase: SCV20265_3922.
Glycerol <=> D-Glyceraldehyde. Glycerol + NADP+ <=> D-Glyceraldehyde + NADPH + H+ (R01041, EC 1.1.1.2). Catalysed by alcohol dehydrogenase (NADP+): SCV20265_3050.
Acyl-[acyl-carrier protein] => Acyl phosphate. Acyl-[acyl-carrier protein] + Orthophosphate <=> Acyl phosphate + Acyl-carrier protein (R12240, EC 2.3.1.274). Catalysed by phosphate acyltransferase: SCV20265_2081.

Name of this pathway: Glycerolipid metabolism - Pseudomonas aeruginosa SCV20265
KEGG pathway paes00561
Class: Metabolism > Lipid metabolism
